Pentose and glucuronate interconversion in Chryseobacterium luteum

Class: Carbohydrate metabolism. Proteins placed by automatic annotation (unreviewed entries).

Member: glucuronate isomerase (EC 5.3.1.12). Genes: uxaC (IX38_18785, A0A085Z3R5)
  D-glucuronate = D-fructuronate [RHEA:13049]
  aldehydo-D-galacturonate = keto-D-tagaturonate [RHEA:27702]
Member: mannonate dehydratase (EC 4.2.1.8). Genes: uxuA (IX38_18795, A0A085Z3R7)
  D-mannonate = 2-dehydro-3-deoxy-D-gluconate + H2O [RHEA:20097]
